Gluconeogenesis in Ramlibacter montanisoli

Class: Carbohydrate biosynthesis. Proteins placed by automatic annotation (unreviewed entries).

Member: pyruvate, water dikinase (EC 2.7.9.2). Genes: ppsA (HK415_05180, A0A849K8E0)
  pyruvate + ATP + H2O = phosphoenolpyruvate + AMP + phosphate + 2 H(+) [RHEA:11364]
Member: triose-phosphate isomerase (EC 5.3.1.1). Genes: tpiA (HK415_03105, A0A849K1H6)
  D-glyceraldehyde 3-phosphate = dihydroxyacetone phosphate [RHEA:18585]
